A KEGG organism pathway
Organism: Thermosipho africanus (Prokaryotes > Bacteria > Thermotogota > Thermosipho)
The steps and any description are KEGG's general ones. This genome's genes are matched to them by orthology.

Reaction sequence 1:
(1) IMP => Xanthosine 5'-phosphate. IMP + NAD+ + H2O <=> Xanthosine 5'-phosphate + NADH + H+ (R01130, EC 1.1.1.205). Catalysed by IMP dehydrogenase: guaB (THA_1912).
(2) Xanthosine 5'-phosphate => GMP. ATP + Xanthosine 5'-phosphate + Ammonia <=> AMP + Diphosphate + GMP (R01230, EC 6.3.5.2). Catalysed by GMP synthase (glutamine-hydrolysing): THA_1090. Alternatively: ATP + Xanthosine 5'-phosphate + L-Glutamine + H2O <=> AMP + Diphosphate + GMP + L-Glutamate (R01231, EC 6.3.5.2). Catalysed by GMP synthase (glutamine-hydrolysing): THA_1090.
(3) GMP <=> GDP. ATP + GMP <=> ADP + GDP (R00332, EC 2.7.4.8). Catalysed by guanylate kinase: THA_331.
(4) GDP <=> GTP. ATP + GDP <=> ADP + GTP (R00330, EC 2.7.4.6). Catalysed by nucleoside-diphosphate kinase: THA_778.

Reaction sequence 2:
(1) IMP => N6-(1,2-Dicarboxyethyl)-AMP. GTP + IMP + L-Aspartate <=> GDP + Orthophosphate + N6-(1,2-Dicarboxyethyl)-AMP (R01135, EC 6.3.4.4). Catalysed by adenylosuccinate synthase: purA (THA_546).
(2) N6-(1,2-Dicarboxyethyl)-AMP => AMP. N6-(1,2-Dicarboxyethyl)-AMP <=> Fumarate + AMP (R01083, EC 4.3.2.2). Catalysed by adenylosuccinate lyase: purB (THA_1547).
(3) AMP <=> ADP. ATP + AMP <=> 2 ADP (R00127, EC 2.7.4.3). Catalysed by adenylate kinase: THA_1236.
(4) ADP <=> ATP. ATP + NDP <=> ADP + Nucleoside triphosphate (R00331, EC 2.7.4.6). Catalysed by nucleoside-diphosphate kinase: THA_778.

Reaction sequence 3 (genes listed for only part of it):
(1) 5-Phospho-alpha-D-ribose 1-diphosphate + L-Glutamine => 5-Phosphoribosylamine. 5-Phosphoribosylamine + Diphosphate + L-Glutamate <=> L-Glutamine + 5-Phospho-alpha-D-ribose 1-diphosphate + H2O (R01072, EC 2.4.2.14). Catalysed by amidophosphoribosyltransferase: purF (THA_736).
(2) 5-Phosphoribosylamine => 5'-Phosphoribosylglycinamide. ATP + 5-Phosphoribosylamine + Glycine <=> ADP + Orthophosphate + 5'-Phosphoribosylglycinamide (R04144, EC 6.3.4.13). Catalysed by phosphoribosylamine---glycine ligase: purD (THA_739).
(3) 5'-Phosphoribosylglycinamide => 5'-Phosphoribosyl-N-formylglycinamide. 10-Formyltetrahydrofolate + 5'-Phosphoribosylglycinamide <=> Tetrahydrofolate + 5'-Phosphoribosyl-N-formylglycinamide (R04325, EC 2.1.2.2). Catalysed by phosphoribosylglycinamide formyltransferase 1: purN (THA_737).
(4) 5'-Phosphoribosyl-N-formylglycinamide => 2-(Formamido)-N1-(5'-phosphoribosyl)acetamidine. ATP + 5'-Phosphoribosyl-N-formylglycinamide + L-Glutamine + H2O <=> ADP + Orthophosphate + 2-(Formamido)-N1-(5'-phosphoribosyl)acetamidine + L-Glutamate (R04463, EC 6.3.5.3). Catalysed by phosphoribosylformylglycinamidine synthase subunit PurS: purS (THA_1473); phosphoribosylformylglycinamidine synthase subunit PurQ / glutaminase: purQ (THA_1472); phosphoribosylformylglycinamidine synthase subunit PurL: purL (THA_1471).
(5) 2-(Formamido)-N1-(5'-phosphoribosyl)acetamidine => Aminoimidazole ribotide. ATP + 2-(Formamido)-N1-(5'-phosphoribosyl)acetamidine <=> ADP + Orthophosphate + Aminoimidazole ribotide (R04208, EC 6.3.3.1). Catalysed by phosphoribosylformylglycinamidine cyclo-ligase: purM (THA_740).
(6) Aminoimidazole ribotide => 5-Carboxyamino-1-(5-phospho-D-ribosyl)imidazole. Reaction R07404. No gene is listed for this step.
(7) 5-Carboxyamino-1-(5-phospho-D-ribosyl)imidazole <=> 1-(5-Phospho-D-ribosyl)-5-amino-4-imidazolecarboxylate (R07405, EC 5.4.99.18). Catalysed by 5-(carboxyamino)imidazole ribonucleotide mutase: purE (THA_1475).
(8) 1-(5-Phospho-D-ribosyl)-5-amino-4-imidazolecarboxylate <=> 1-(5'-Phosphoribosyl)-5-amino-4-(N-succinocarboxamide)-imidazole. ATP + 1-(5-Phospho-D-ribosyl)-5-amino-4-imidazolecarboxylate + L-Aspartate <=> ADP + Orthophosphate + 1-(5'-Phosphoribosyl)-5-amino-4-(N-succinocarboxamide)-imidazole (R04591, EC 6.3.2.6). Catalysed by phosphoribosylaminoimidazole-succinocarboxamide synthase: purC (THA_1474).
(9) 1-(5'-Phosphoribosyl)-5-amino-4-(N-succinocarboxamide)-imidazole <=> 1-(5'-Phosphoribosyl)-5-amino-4-imidazolecarboxamide. 1-(5'-Phosphoribosyl)-5-amino-4-(N-succinocarboxamide)-imidazole <=> Fumarate + 1-(5'-Phosphoribosyl)-5-amino-4-imidazolecarboxamide (R04559, EC 4.3.2.2). Catalysed by adenylosuccinate lyase: purB.
(10) 1-(5'-Phosphoribosyl)-5-amino-4-imidazolecarboxamide => 1-(5'-Phosphoribosyl)-5-formamido-4-imidazolecarboxamide. 10-Formyltetrahydrofolate + 1-(5'-Phosphoribosyl)-5-amino-4-imidazolecarboxamide <=> Tetrahydrofolate + 1-(5'-Phosphoribosyl)-5-formamido-4-imidazolecarboxamide (R04560, EC 2.1.2.3). Catalysed by phosphoribosylaminoimidazolecarboxamide formyltransferase / IMP cyclohydrolase: THA_738.
(11) 1-(5'-Phosphoribosyl)-5-formamido-4-imidazolecarboxamide <=> IMP. IMP + H2O <=> 1-(5'-Phosphoribosyl)-5-formamido-4-imidazolecarboxamide (R01127, EC 3.5.4.10). Catalysed by phosphoribosylaminoimidazolecarboxamide formyltransferase / IMP cyclohydrolase: THA_738.

Reaction sequence 4:
(1) ADP => dADP. dADP + Thioredoxin disulfide + H2O <=> Thioredoxin + ADP (R02017, EC 1.17.4.1). Catalysed by ribonucleoside-diphosphate reductase alpha chain: THA_675.
(2) dADP <=> dATP. ATP + dADP <=> ADP + dATP (R01137, EC 2.7.4.6). Catalysed by nucleoside-diphosphate kinase: THA_778.
(3) New starting compound: GDP => dGDP. dGDP + Thioredoxin disulfide + H2O <=> GDP + Thioredoxin (R02019, EC 1.17.4.1). Catalysed by ribonucleoside-diphosphate reductase alpha chain: THA_675.
(4) dGDP <=> dGTP. ATP + dGDP <=> ADP + dGTP (R01857, EC 2.7.4.6). Catalysed by nucleoside-diphosphate kinase: THA_778.
(5) New starting compound: CDP => dCDP. dCDP + Thioredoxin disulfide + H2O <=> Thioredoxin + CDP (R02024, EC 1.17.4.1). Catalysed by ribonucleoside-diphosphate reductase alpha chain: THA_675.
(6) dCDP => dCTP. ATP + dCDP <=> ADP + dCTP (R02326, EC 2.7.4.6). Catalysed by nucleoside-diphosphate kinase: THA_778.
(7) New starting compound: UDP => dUDP. dUDP + Thioredoxin disulfide + H2O <=> Thioredoxin + UDP (R02018, EC 1.17.4.1). Catalysed by ribonucleoside-diphosphate reductase alpha chain: THA_675.
(8) dUDP => dUTP. ATP + dUDP <=> ADP + dUTP (R02331, EC 2.7.4.6). Catalysed by nucleoside-diphosphate kinase: THA_778.

Reaction sequence 5 (genes listed for only part of it):
(1) AMP => IMP. Reaction R00181. No gene is listed for this step.
(2) IMP => Inosine. IMP + H2O <=> Inosine + Orthophosphate (R01126, EC 3.1.3.5). Catalysed by 5'/3'-nucleotidase: surE (THA_973); 5'-nucleotidase / UDP-sugar diphosphatase: THA_358.
(3) From the substrate of step 1: AMP => Adenosine. AMP + H2O <=> Adenosine + Orthophosphate (R00183, EC 3.1.3.5). Catalysed by 5'/3'-nucleotidase: surE; 5'-nucleotidase / UDP-sugar diphosphatase: THA_358.
(4) Adenosine => Inosine. Adenosine + H2O <=> Inosine + Ammonia (R01560, EC 3.5.4.4). Catalysed by purine-nucleoside/S-methyl-5'-thioadenosine phosphorylase / adenosine deaminase: THA_11.
(5) Inosine <=> Hypoxanthine. Inosine + Orthophosphate <=> Hypoxanthine + alpha-D-Ribose 1-phosphate (R01863, EC 2.4.2.1). Catalysed by purine-nucleoside phosphorylase: THA_1859, THA_957; purine-nucleoside/S-methyl-5'-thioadenosine phosphorylase / adenosine deaminase: THA_11.
(6) Hypoxanthine => Xanthine. Reaction R01768 or R01769. No gene is listed for this step.
(7) Xanthine => Urate. Reaction R02103 or R02107. No gene is listed for this step.

Reaction sequence 6 (genes listed for only part of it):
(1) GMP => Guanosine. GMP + H2O <=> Guanosine + Orthophosphate (R01227, EC 3.1.3.5). Catalysed by 5'/3'-nucleotidase: surE; 5'-nucleotidase / UDP-sugar diphosphatase: THA_358.
(2) Guanosine <=> Guanine. Guanosine + Orthophosphate <=> Guanine + alpha-D-Ribose 1-phosphate (R02147, EC 2.4.2.1). Catalysed by purine-nucleoside phosphorylase: THA_1859, THA_957; purine-nucleoside/S-methyl-5'-thioadenosine phosphorylase / adenosine deaminase: THA_11.
(3) Guanine => Xanthine. Reaction R01676. No gene is listed for this step.
(4) Xanthine => Urate. Reaction R02103 or R02107. No gene is listed for this step.

Further reactions:
  D-Ribose 5-phosphate => 5-Phospho-alpha-D-ribose 1-diphosphate. ATP + D-Ribose 5-phosphate <=> AMP + 5-Phospho-alpha-D-ribose 1-diphosphate (R01049, EC 2.7.6.1). Catalysed by ribose-phosphate pyrophosphokinase: THA_396.
  1-(5'-Phosphoribosyl)-5-amino-4-imidazolecarboxamide <=> 5-Amino-4-imidazolecarboxyamide. 1-(5'-Phosphoribosyl)-5-amino-4-imidazolecarboxamide + Diphosphate <=> 5-Amino-4-imidazolecarboxyamide + 5-Phospho-alpha-D-ribose 1-diphosphate (R04378, EC 2.4.2.7). Catalysed by adenine phosphoribosyltransferase: THA_138.
  Adenine => Hypoxanthine. Adenine + H2O <=> Hypoxanthine + Ammonia (R01244, EC 3.5.4.2). Catalysed by adenine deaminase: THA_28.
  Hypoxanthine => IMP. IMP + Diphosphate <=> Hypoxanthine + 5-Phospho-alpha-D-ribose 1-diphosphate (R01132, EC 2.4.2.8). Catalysed by hypoxanthine phosphoribosyltransferase: THA_1893.
  Adenine <=> Deoxyadenosine. Deoxyadenosine + Orthophosphate <=> Adenine + 2-Deoxy-D-ribose 1-phosphate (R02557, EC 2.4.2.1). Catalysed by purine-nucleoside phosphorylase: THA_1859, THA_957.
  dAMP <=> dADP. ATP + dAMP <=> ADP + dADP (R01547, EC 2.7.4.3). Catalysed by adenylate kinase: THA_1236.
  dAMP <=> Deoxyadenosine. dAMP + H2O <=> Deoxyadenosine + Orthophosphate (R02088, EC 3.1.3.5). Catalysed by 5'/3'-nucleotidase: surE; 5'-nucleotidase / UDP-sugar diphosphatase: THA_358.
  Deoxyinosine <=> Hypoxanthine. Deoxyinosine + Orthophosphate <=> Hypoxanthine + 2-Deoxy-D-ribose 1-phosphate (R02748, EC 2.4.2.1). Catalysed by purine-nucleoside phosphorylase: THA_1859, THA_957.
  AMP <=> Adenine. AMP + Diphosphate <=> Adenine + 5-Phospho-alpha-D-ribose 1-diphosphate (R00190, EC 2.4.2.7). Catalysed by adenine phosphoribosyltransferase: THA_138.
  Adenosine <=> Adenine. Adenosine + Orthophosphate <=> Adenine + alpha-D-Ribose 1-phosphate (R01561, EC 2.4.2.1). Catalysed by purine-nucleoside phosphorylase: THA_1859, THA_957; purine-nucleoside/S-methyl-5'-thioadenosine phosphorylase / adenosine deaminase: THA_11.
  Xanthine => Xanthosine 5'-phosphate. Xanthosine 5'-phosphate + Diphosphate <=> Xanthine + 5-Phospho-alpha-D-ribose 1-diphosphate (R02142, EC 2.4.2.8). Catalysed by hypoxanthine phosphoribosyltransferase: THA_1893.
  Xanthosine 5'-phosphate => Xanthosine. Xanthosine 5'-phosphate + H2O <=> Xanthosine + Orthophosphate (R02719, EC 3.1.3.5). Catalysed by 5'/3'-nucleotidase: surE; 5'-nucleotidase / UDP-sugar diphosphatase: THA_358.
  Xanthosine <=> Xanthine. Xanthosine + Orthophosphate <=> Xanthine + alpha-D-Ribose 1-phosphate (R02297, EC 2.4.2.1). Catalysed by purine-nucleoside phosphorylase: THA_1859, THA_957.
  Carbamoyl phosphate => HCO3- + Ammonia. ATP + Ammonia + HCO3- <=> ADP + Carbamoyl phosphate + H2O (R00150, EC 2.7.2.2). Catalysed by carbamate kinase: arcC (THA_1104).
  ATP => AMP. ATP + H2O <=> AMP + Diphosphate (R00087, EC 3.6.1.9). Catalysed by nucleoside triphosphate diphosphatase: THA_1765.
  ATP => 3',5'-Cyclic AMP. ATP <=> 3',5'-Cyclic AMP + Diphosphate (R00089, EC 4.6.1.1). Catalysed by adenylate cyclase: THA_531.
  ATP => dATP. ATP + Formate <=> dATP + CO2 + H2O (R11634, EC 1.1.98.6). Catalysed by ribonucleoside-triphosphate reductase (formate): nrdD (THA_677).
  Guanine => GMP. GMP + Diphosphate <=> Guanine + 5-Phospho-alpha-D-ribose 1-diphosphate (R01229, EC 2.4.2.8). Catalysed by hypoxanthine phosphoribosyltransferase: THA_1893.
  dGTP => dGMP. dGTP + H2O <=> dGMP + Diphosphate (R01855, EC 3.6.1.-). Catalysed by XTP/dITP diphosphohydrolase: rdgB (THA_415).
  dGMP <=> Deoxyguanosine. dGMP + H2O <=> Deoxyguanosine + Orthophosphate (R01968, EC 3.1.3.5). Catalysed by 5'/3'-nucleotidase: surE; 5'-nucleotidase / UDP-sugar diphosphatase: THA_358.
  dGMP <=> dGDP. ATP + dGMP <=> ADP + dGDP (R02090, EC 2.7.4.8). Catalysed by guanylate kinase: THA_331.
  N6-Succino-2-amino-2'-deoxyadenylate => dZMP. N6-Succino-2-amino-2'-deoxyadenylate <=> dZMP + Fumarate (R12851, EC 4.3.2.2). Catalysed by adenylosuccinate lyase: purB.
  dZMP => dZDP. dZMP + ATP <=> dZDP + ADP (R12852, EC 2.7.4.8). Catalysed by guanylate kinase: THA_331.
  dZDP => dZTP. dZDP + ATP <=> dZTP + ADP (R12853, EC 2.7.4.6). Catalysed by nucleoside-diphosphate kinase: THA_778.
  Deoxyguanosine <=> Guanine. Deoxyguanosine + Orthophosphate <=> Guanine + 2-Deoxy-D-ribose 1-phosphate (R01969, EC 2.4.2.1). Catalysed by purine-nucleoside phosphorylase: THA_1859, THA_957.
  GTP => GMP. GTP + H2O <=> GMP + Diphosphate (R00426, EC 3.6.1.9). Catalysed by nucleoside triphosphate diphosphatase: THA_1765.
  GTP => Guanosine 3'-diphosphate 5'-triphosphate. ATP + GTP <=> AMP + Guanosine 3'-diphosphate 5'-triphosphate (R00429, EC 2.7.6.5). Catalysed by GTP diphosphokinase / guanosine-3',5'-bis(diphosphate) 3'-diphosphatase: THA_1656.
  Guanosine 3',5'-bis(diphosphate) <=> GDP. Guanosine 3',5'-bis(diphosphate) + H2O <=> GDP + Diphosphate (R00336, EC 3.1.7.2). Catalysed by GTP diphosphokinase / guanosine-3',5'-bis(diphosphate) 3'-diphosphatase: THA_1656.
  GTP => 3',5'-Cyclic GMP. GTP <=> 3',5'-Cyclic GMP + Diphosphate (R00434, EC 4.6.1.1). Catalysed by adenylate cyclase: THA_531.
  GTP => dGTP. GTP + Formate <=> dGTP + CO2 + H2O (R11633, EC 1.1.98.6). Catalysed by ribonucleoside-triphosphate reductase (formate): nrdD.
  IDP <=> ITP. ATP + IDP <=> ADP + ITP (R00722, EC 2.7.4.6). Catalysed by nucleoside-diphosphate kinase: THA_778.
  ITP => IMP. ITP + H2O <=> IMP + Diphosphate (R00720, EC 3.6.1.66). Catalysed by XTP/dITP diphosphohydrolase: rdgB; nucleoside triphosphate diphosphatase: THA_1765.
  ADP-ribose => D-Ribose 5-phosphate. ADP-ribose + H2O <=> AMP + D-Ribose 5-phosphate (R01054, EC 3.6.1.13, 3.6.1.-). Catalysed by ADP-ribose diphosphatase: THA_1388, THA_815.
  alpha-D-Ribose 1-phosphate <=> D-Ribose 5-phosphate (R01057, EC 5.4.2.2). Catalysed by phosphoglucomutase: THA_1027.
  XTP => Xanthosine 5'-phosphate. XTP + H2O <=> Xanthosine 5'-phosphate + Diphosphate (R02720, EC 3.6.1.66). Catalysed by XTP/dITP diphosphohydrolase: rdgB.
  dIDP <=> dITP. ATP + dIDP <=> ADP + dITP (R03530, EC 2.7.4.6). Catalysed by nucleoside-diphosphate kinase: THA_778.
  dITP => 2'-Deoxyinosine 5'-phosphate. dITP + H2O <=> 2'-Deoxyinosine 5'-phosphate + Diphosphate (R03531, EC 3.6.1.66). Catalysed by XTP/dITP diphosphohydrolase: rdgB.
  2',3'-Cyclic AMP => 3'-AMP. 2',3'-Cyclic AMP + H2O <=> 3'-AMP (R03537, EC 3.1.4.16). Catalysed by 2',3'-cyclic-nucleotide 2'-phosphodiesterase / 3'-nucleotidase: THA_1701.
  3'-AMP => Adenosine. 3'-AMP + H2O <=> Adenosine + Orthophosphate (R01562, EC 3.1.3.6). Catalysed by 2',3'-cyclic-nucleotide 2'-phosphodiesterase / 3'-nucleotidase: THA_1701; 5'/3'-nucleotidase: surE.
  2',3'-Cyclic GMP => Guanosine 3'-phosphate. 2',3'-Cyclic GMP + H2O <=> Guanosine 3'-phosphate (R05135, EC 3.1.4.16). Catalysed by 2',3'-cyclic-nucleotide 2'-phosphodiesterase / 3'-nucleotidase: THA_1701.
  Guanosine 3'-phosphate => Guanosine. Guanosine 3'-phosphate + H2O <=> Guanosine + Orthophosphate (R02148, EC 3.1.3.6). Catalysed by 2',3'-cyclic-nucleotide 2'-phosphodiesterase / 3'-nucleotidase: THA_1701; 5'/3'-nucleotidase: surE.
  Adenylyl sulfate => 3'-Phosphoadenylyl sulfate. ATP + Adenylyl sulfate <=> ADP + 3'-Phosphoadenylyl sulfate (R00509, EC 2.7.1.25). Catalysed by adenylylsulfate kinase: THA_402.

Name of this pathway: Purine metabolism - Thermosipho africanus
KEGG pathway taf00230
Class: Metabolism > Nucleotide metabolism

Modules complete in this genome:
  Adenine ribonucleotide biosynthesis, IMP => ADP,ATP (M00049)
  Guanine ribonucleotide biosynthesis, IMP => GDP,GTP (M00050)
  PRPP biosynthesis, ribose-5P => PRPP (M00005)
